# signalling > G-proteins;minor CHO metabolism > others;protein > postranslational modification;protein

Organism: Chlamydomonas reinhardtii
Source: MapMan bin assignment (MapMan 3, JGI v5.5)

signalling > G-proteins;minor CHO metabolism > others;protein > postranslational modification;protein > targeting (1):
CHLRE_06g301050v5

Parent bin: signalling > G-proteins;minor CHO metabolism > others;protein
Child terms with annotated genes: signalling > G-proteins;minor CHO metabolism > others;protein > postranslational modification;protein > targeting (1)
